L-arginine biosynthesis in Malikia granosa

Class: Amino-acid biosynthesis. Proteins placed by automatic annotation (unreviewed entries).

Sub-pathway: N(2)-acetyl-L-ornithine from L-glutamate
Step 1 of 4: amino-acid N-acetyltransferase (EC 2.3.1.1). Genes: argA (C6P64_00400, A0A2S9K9R5)
  L-glutamate + acetyl-CoA = N-acetyl-L-glutamate + CoA + H(+) [RHEA:24292]
Step 1 of 4: amino-acid N-acetyltransferase (EC 2.3.1.1); glutamate N-acetyltransferase (EC 2.3.1.35). Genes: argJ (C6P64_03370, A0A2S9K7D5)
  L-glutamate + acetyl-CoA = N-acetyl-L-glutamate + CoA + H(+) [RHEA:24292]
  N(2)-acetyl-L-ornithine + L-glutamate = N-acetyl-L-glutamate + L-ornithine [RHEA:15349]
Step 2 of 4: acetylglutamate kinase (EC 2.7.2.8). Genes: argB (C6P64_12755, A0A2S9K2T3)
  N-acetyl-L-glutamate + ATP = N-acetyl-L-glutamyl 5-phosphate + ADP [RHEA:14629]
Step 3 of 4: N-acetyl-gamma-glutamyl-phosphate reductase (EC 1.2.1.38). Genes: argC (C6P64_02275, A0A2S9K990)
  N-acetyl-L-glutamate 5-semialdehyde + phosphate + NADP(+) = N-acetyl-L-glutamyl 5-phosphate + NADPH + H(+) [RHEA:21588]
Step 4 of 4: acetylornithine transaminase (EC 2.6.1.11). Genes: argD (C6P64_14875, A0A2S9K1K2)
  N(2)-acetyl-L-ornithine + 2-oxoglutarate = N-acetyl-L-glutamate 5-semialdehyde + L-glutamate [RHEA:18049]

Sub-pathway: carbamoyl phosphate from bicarbonate
Step 1 of 1: carbamoyl-phosphate synthase (glutamine-hydrolyzing) (EC 6.3.5.5). Genes: carA (C6P64_14005, A0A2S9K256)
  hydrogencarbonate + L-glutamine + 2 ATP + H2O = carbamoyl phosphate + L-glutamate + 2 ADP + phosphate + 2 H(+) [RHEA:18633]
  L-glutamine + H2O = L-glutamate + NH4(+) [RHEA:15889]
Step 1 of 1: carbamoyl-phosphate synthase (glutamine-hydrolyzing) (EC 6.3.5.5); carbamoyl-phosphate synthase (ammonia) (EC 6.3.4.16). Genes: carB (C6P64_14010, A0A2S9K1X3)
  hydrogencarbonate + L-glutamine + 2 ATP + H2O = carbamoyl phosphate + L-glutamate + 2 ADP + phosphate + 2 H(+) [RHEA:18633]
  hydrogencarbonate + NH4(+) + 2 ATP = carbamoyl phosphate + 2 ADP + phosphate + 2 H(+) [RHEA:18029]

Sub-pathway: L-arginine from L-ornithine and carbamoyl phosphate
Step 1 of 3: ornithine carbamoyltransferase (EC 2.1.3.3). Genes: argF (C6P64_14880, A0A2S9K1J9)
  carbamoyl phosphate + L-ornithine = L-citrulline + phosphate + H(+) [RHEA:19513]
Step 2 of 3: argininosuccinate synthase (EC 6.3.4.5). Genes: argG (C6P64_04605, A0A2S9K801)
  L-citrulline + L-aspartate + ATP = 2-(N(omega)-L-arginino)succinate + AMP + diphosphate + H(+) [RHEA:10932]
Step 3 of 3: argininosuccinate lyase (EC 4.3.2.1). Genes: argH (C6P64_04770, A0A2S9K737)
  2-(N(omega)-L-arginino)succinate = fumarate + L-arginine [RHEA:24020]
